evm.TU.supercontig_70.1 targets
Carica papaya, PlantRegMap

Method: promoter motif matches that lie in conserved elements or pass the FunTFBS conservation filter

Targets with a functional binding site (FunTFBS) (14):
evm.TU.supercontig_152.28, evm.TU.supercontig_75.68, evm.TU.supercontig_828.1, evm.TU.supercontig_327.9, evm.TU.supercontig_37.207, evm.TU.supercontig_190.16, evm.TU.supercontig_80.53, evm.TU.supercontig_139.9, evm.TU.supercontig_165.38, evm.TU.supercontig_66.88, evm.TU.supercontig_57.84, evm.TU.supercontig_21.168, evm.TU.supercontig_672.4, evm.TU.supercontig_92.69

Targets with a motif in a conserved element (130):
evm.TU.supercontig_26.256, evm.TU.supercontig_83.75, evm.TU.supercontig_64.68, evm.TU.supercontig_19.247, evm.TU.supercontig_3.152, evm.TU.supercontig_3.393, evm.TU.supercontig_130.53, evm.TU.supercontig_365.4, evm.TU.supercontig_27.151, evm.TU.supercontig_19.105, evm.TU.supercontig_390.2, evm.TU.supercontig_132.36, evm.TU.supercontig_37.170, evm.TU.supercontig_2332.1, evm.TU.supercontig_21.239, evm.TU.supercontig_128.41, evm.TU.supercontig_44.98, evm.TU.supercontig_209.37, evm.TU.supercontig_42.28, evm.TU.supercontig_244.10, evm.TU.supercontig_1938.1, evm.TU.supercontig_14.112, evm.TU.supercontig_21.85, evm.TU.supercontig_1019.1, evm.TU.supercontig_68.7,
evm.TU.supercontig_28.91, evm.TU.supercontig_48.25, evm.TU.supercontig_371.2, evm.TU.supercontig_32.24, evm.TU.supercontig_131.23, evm.TU.supercontig_6.323, evm.TU.supercontig_104.49, evm.TU.supercontig_104.7, evm.TU.supercontig_90.20, evm.TU.supercontig_1.222, evm.TU.supercontig_7.86, evm.TU.supercontig_7.117, evm.TU.supercontig_18.62, evm.TU.supercontig_104.64, evm.TU.supercontig_111.11, evm.TU.supercontig_92.29, evm.TU.supercontig_17.68, evm.TU.supercontig_3.109, evm.TU.supercontig_244.8, evm.TU.supercontig_70.2, evm.TU.supercontig_27.33, evm.TU.supercontig_263.27, evm.TU.supercontig_92.30, evm.TU.supercontig_89.19, evm.TU.supercontig_70.108,
evm.TU.supercontig_170.35, evm.TU.supercontig_467.1, evm.TU.supercontig_7.232, evm.TU.supercontig_6.348, evm.TU.supercontig_52.115, evm.TU.supercontig_967.2, evm.TU.supercontig_8.100, evm.TU.supercontig_35.73, evm.TU.supercontig_179.18, evm.TU.supercontig_5.51, evm.TU.supercontig_248.1, evm.TU.supercontig_3.405, evm.TU.supercontig_3.392, evm.TU.supercontig_292.1, evm.TU.supercontig_64.158, evm.TU.supercontig_2228.3, evm.TU.supercontig_73.40, evm.TU.supercontig_9.198, evm.TU.supercontig_8.97, evm.TU.supercontig_5.272, evm.TU.supercontig_44.32, evm.TU.supercontig_20.112, evm.TU.supercontig_12.69, evm.TU.supercontig_116.38, evm.TU.supercontig_175.20,
evm.TU.supercontig_116.34, evm.TU.supercontig_44.29, evm.TU.supercontig_171.10, evm.TU.supercontig_882.3, evm.TU.supercontig_58.131, evm.TU.supercontig_122.23, evm.TU.supercontig_171.30, evm.TU.supercontig_9.19, evm.TU.supercontig_25.112, evm.TU.supercontig_27.243, evm.TU.supercontig_106.112, evm.TU.supercontig_81.98, evm.TU.supercontig_107.82, evm.TU.supercontig_47.9, evm.TU.supercontig_193.20, evm.TU.supercontig_146.13, evm.TU.supercontig_89.21, evm.TU.supercontig_28.31, gevm.TU.contig_28202.1, evm.TU.supercontig_628.2, evm.TU.supercontig_38.72, evm.TU.supercontig_58.106, evm.TU.supercontig_35.14, evm.TU.supercontig_66.35, evm.TU.supercontig_26.95,
evm.TU.supercontig_64.100, evm.TU.supercontig_27.95, evm.TU.supercontig_180.2, evm.TU.supercontig_130.35, evm.TU.supercontig_114.1, evm.TU.supercontig_217.2, evm.TU.supercontig_58.50, evm.TU.supercontig_62.80, evm.TU.supercontig_62.6, evm.TU.supercontig_45.24, evm.TU.supercontig_81.106, evm.TU.supercontig_26.194, evm.TU.supercontig_5.247, evm.TU.supercontig_27.218, evm.TU.supercontig_17.153, evm.TU.supercontig_50.24, evm.TU.supercontig_999.3, evm.TU.supercontig_110.8, evm.TU.supercontig_10.79, evm.TU.supercontig_97.29, evm.TU.supercontig_20.64, evm.TU.supercontig_26.174, evm.TU.supercontig_190.25, evm.TU.supercontig_195.36, evm.TU.supercontig_137.4,
evm.TU.supercontig_3.191, evm.TU.supercontig_14.113, evm.TU.supercontig_74.90, evm.TU.supercontig_50.23, evm.TU.supercontig_130.54
